Protoporphyrin-IX biosynthesis in Umbelopsis isabellina

Class: Porphyrin-containing compound metabolism. Proteins placed by automatic annotation (unreviewed entries).

Sub-pathway: 5-aminolevulinate from glycine
Step 1 of 1: 5-aminolevulinate synthase (EC 2.3.1.37). Genes: INT43_004857 (A0A8H7PEQ8)
  succinyl-CoA + glycine + H(+) = 5-aminolevulinate + CO2 + CoA [RHEA:12921]

Sub-pathway: coproporphyrinogen-III from 5-aminolevulinate
Step 1 of 4: porphobilinogen synthase (EC 4.2.1.24). Genes: INT43_007545 (A0A8H7PMZ0)
  2 5-aminolevulinate = porphobilinogen + 2 H2O + H(+) [RHEA:24064]
Step 3 of 4: uroporphyrinogen-III synthase (EC 4.2.1.75). Genes: INT43_006403 (A0A8H7UIW5)
  hydroxymethylbilane = uroporphyrinogen III + H2O [RHEA:18965]
Step 4 of 4: uroporphyrinogen decarboxylase (EC 4.1.1.37). Genes: INT43_008706 (A0A8H7PV44)
  uroporphyrinogen III + 4 H(+) = coproporphyrinogen III + 4 CO2 [RHEA:19865]
  uroporphyrinogen I + 4 H(+) = coproporphyrinogen I + 4 CO2 [RHEA:31239]

Sub-pathway: protoporphyrin-IX from protoporphyrinogen-IX
Step 1 of 1: protoporphyrinogen oxidase (EC 1.3.3.4). Genes: INT43_003481 (A0A8H7PQV7)
  protoporphyrinogen IX + 3 O2 = protoporphyrin IX + 3 H2O2 [RHEA:25576]

Not placed at a step:
Other members. Genes: INT43_002570 (A0A8H7Q4U2), INT43_008896 (A0A8H7UIR8)
